Organism: Pseudoxanthomonas composti. Proteins placed by automatic annotation (unreviewed entries).

Member: S-methyl-5'-thioinosine phosphorylase (EC 2.4.2.44). Genes: EPA99_16815 (A0A4Q1JRS8)
  S-methyl-5'-thioinosine + phosphate = 5-(methylsulfanyl)-alpha-D-ribose 1-phosphate + hypoxanthine [RHEA:30643]

Pathway: purine nucleoside salvage (purine metabolism) in Pseudoxanthomonas composti.
